Coenzyme metabolism > coenzyme A biosynthesis > dephospho-coenzyme A kinase
Spirodela polyrhiza, MapMan bin assignment (PLAZA 5.0)

Identifier: 7.4.6
Parent bin: Coenzyme metabolism > coenzyme A biosynthesis

Genes assigned to this bin (1):
- Spipo3G0038100
